# Protein modification > phosphorylation > CMGC protein kinase superfamily > protein kinase (GSK)

Organism: Spirodela polyrhiza
Source: MapMan bin assignment (PLAZA 5.0)

Genes assigned to this bin (6):
Spipo6G0029800, Spipo18G0019800, Spipo27G0013800, Spipo19G0014900, Spipo14G0030500, Spipo19G0006900

Identifier: 18.4.3.4
Parent bin: Protein modification > phosphorylation > CMGC protein kinase superfamily
